A KEGG organism pathway
Organism: Acidimicrobium ferrooxidans (Prokaryotes > Bacteria > Actinomycetota > Acidimicrobium)
Projected from a reference pathway through KEGG orthologs, so not all of it need apply to this organism.
Only part of this genome's gene assignments is listed here.

Reactions
- 1-Acyl-sn-glycerol 3-phosphate => Phosphatidate. Phosphatidate + CoA <=> 1-Acyl-sn-glycerol 3-phosphate + Acyl-CoA (R02241, EC 2.3.1.51). Catalysed by 1-acyl-sn-glycerol-3-phosphate acyltransferase: Afer_1350, Afer_1429.
- UDP-glucose => UDP-6-sulfoquinovose. UDP-glucose + Sulfite <=> UDP-6-sulfoquinovose + H2O (R05775, EC 3.13.1.1). Catalysed by UDP-sulfoquinovose synthase: Afer_0462, Afer_1939.
- Glycerol => sn-Glycerol 3-phosphate. ATP + Glycerol <=> ADP + sn-Glycerol 3-phosphate (R00847, EC 2.7.1.30). Catalysed by glycerol kinase: Afer_0876, Afer_1472.
- 1,2-Diacyl-sn-glycerol => 3-D-Glucosyl-1,2-diacylglycerol. UDP-glucose + 1,2-Diacyl-sn-glycerol <=> UDP + 3-D-Glucosyl-1,2-diacylglycerol (R02689, EC 2.4.1.315). Catalysed by processive 1,2-diacylglycerol beta-glucosyltransferase: Afer_0830.
- 3-D-Glucosyl-1,2-diacylglycerol => Diglucosyldiacylglycerol. 3-D-Glucosyl-1,2-diacylglycerol + UDP-glucose <=> Diglucosyldiacylglycerol + UDP (R04377, EC 2.4.1.315). Catalysed by processive 1,2-diacylglycerol beta-glucosyltransferase: Afer_0830.
- Glycerone => Glycerone phosphate. Phosphoenolpyruvate + Glycerone <=> Pyruvate + Glycerone phosphate (R01012, EC 2.7.1.121). Catalysed by phosphoenolpyruvate---glycerone phosphotransferase subunit DhaK: Afer_0877; phosphoenolpyruvate---glycerone phosphotransferase subunit DhaL: Afer_0878; phosphoenolpyruvate---glycerone phosphotransferase subunit DhaM: Afer_0879.
- D-Glycerate => 2-Phospho-D-glycerate. D-Glycerate + ATP <=> 2-Phospho-D-glycerate + ADP (R08572, EC 2.7.1.165). Catalysed by glycerate 2-kinase: Afer_0572.
- Acyl-[acyl-carrier protein] => Acyl phosphate. Acyl-[acyl-carrier protein] + Orthophosphate <=> Acyl phosphate + Acyl-carrier protein (R12240, EC 2.3.1.274). Catalysed by phosphate acyltransferase: Afer_1511.

Name of this pathway: Glycerolipid metabolism - Acidimicrobium ferrooxidans
KEGG pathway afo00561
Class: Metabolism > Lipid metabolism
